EMBL GEMs Deinococcus phoenicis 1P10ME: Transport, extracellular
Organism: Deinococcus phoenicis 1P10ME
26 reactions and 20 genes.
The model file names no subsystems; reactions are grouped by the subsystem or pathway that their identifiers have in BiGG, VMH, KEGG or MetaCyc, so a group may be only a fragment of its pathway.

- Acetoacetate [extracellular space] + H+ [extracellular space] ⇌ Acetoacetate [cytosol] + H+ [cytosol]. Acetoacetate transport via proton symport, no gene assigned.
- Acetaldehyde [extracellular space] ⇌ Acetaldehyde [cytosol]. Acetaldehyde reversible transport, spontaneous (no gene).
- Acetate [extracellular space] + H+ [extracellular space] ⇌ Acetate [cytosol] + H+ [cytosol]. Acetate reversible transport via proton symport, no gene assigned.
- Benzoate [extracellular space] ⇌ Benzoate [cytosol]. Benzoate transport (diffusion), spontaneous (no gene).
- CO2 [extracellular space] ⇌ CO2 [cytosol]. CO2 transporter via diffusion, spontaneous (no gene).
- H+ [extracellular space] + D-Lactate [extracellular space] ⇌ H+ [cytosol] + D-Lactate [cytosol]. D lactate transport via proton symport, no gene assigned.
- ATP [cytosol] + H2O [cytosol] + Deoxyribose [extracellular space] → ADP [cytosol] + H+ [cytosol] + Phosphate [cytosol] + Deoxyribose [cytosol]. Deoxyribose transport via ABC system, no gene assigned.
- D-Glyceraldehyde [extracellular space] ⇌ D-Glyceraldehyde [cytosol]. Glyceraldehyde facilitated diffusion, encoded by WP_034352978.1 or WP_034353978.1.
- Glycerol [cytosol] ⇌ Glycerol [extracellular space]. Glycerol transport via channel, encoded by WP_034352978.1 or WP_034353978.1.
- H2O [extracellular space] ⇌ H2O [cytosol]. H2O transport via diffusion, encoded by WP_034353978.1 (can also be spontaneous).
- Hydrogen sulfide [extracellular space] ⇌ Hydrogen sulfide [cytosol]. H2St, spontaneous (no gene).
- H+ [extracellular space] + L-Idonate [extracellular space] ⇌ H+ [cytosol] + L-Idonate [cytosol]. L-idonate transport via proton symport, reversible (EC 3.6.3), no gene assigned.
- H+ [extracellular space] + Potassium [extracellular space] → H+ [cytosol] + Potassium [cytosol]. Potassium reversible transport  via proton symport, encoded by WP_034355094.1 or (WP_034355094.1 and WP_034355099.1).
- ATP [cytosol] + H2O [cytosol] + Maltotetraose [extracellular space] → ADP [cytosol] + H+ [cytosol] + Maltotetraose [cytosol] + Phosphate [cytosol]. Maltotetraose transport via ABC system (EC 3.6.3), encoded by WP_034358603.1 and WP_034358605.1 and WP_034358607.1.
- Methanol [extracellular space] ⇌ Methanol [cytosol]. Methanol diffusion, no gene assigned.
- Sodium [cytosol] + H+ [extracellular space] → H+ [cytosol] + Sodium [extracellular space]. Sodium proton antiporter  HNA is 11, encoded by WP_034357398.1 or WP_034357399.1 or WP_034357401.1 or WP_034357403.1 or WP_034357405.1 or WP_034357407.1 or WP_034360667.1 or WP_051517284.1.
- Ammonium [extracellular space] ⇌ Ammonium [cytosol]. Ammonia reversible transport, encoded by WP_034352617.1 (can also be spontaneous).
- NMN [extracellular space] → NMN [cytosol]. NMN permease, no gene assigned.
- Nitric oxide [extracellular space] ⇌ Nitric oxide [cytosol]. NO transport (diffusion), no gene assigned.
- O2 [extracellular space] ⇌ O2 [cytosol]. O2 transport  diffusion, spontaneous (no gene).
- H+ [extracellular space] + Phosphate [extracellular space] ⇌ H+ [cytosol] + Phosphate [cytosol]. Phosphate reversible transport via symport, encoded by WP_034359890.1.
- Pyridoxine [extracellular space] ⇌ Pyridoxine [cytosol]. Pyridoxine transport via diffusion, no gene assigned.
- 2 Sodium [extracellular space] + Sulfate [extracellular space] → 2 Sodium [cytosol] + Sulfate [cytosol]. SO4t4 2, encoded by WP_034356793.1.
- Spermidine [cytosol] + H+ [extracellular space] → H+ [cytosol] + Spermidine [extracellular space]. Spermidine transport out via proton antiport, encoded by WP_051517356.1.
- Uracil [extracellular space] ⇌ Uracil [cytosol]. Uracil transport via facilated diffusion, encoded by WP_051517048.1.
- Urea [extracellular space] ⇌ Urea [cytosol]. Urea transport via facilitate diffusion, encoded by WP_034352978.1 or WP_034353978.1.